One subsystem of AGORA2 Corynebacterium glucuronolyticum ATCC 51866, a genome-scale metabolic model of Corynebacterium glucuronolyticum ATCC 51866, version 2.01: 13 reactions and 18 genes.

reaction | equation | compartment | EC | gene rule | PMID
3-aminobutyryl-CoA ammonia-lyase | L-3-Aminobutyryl-CoA + H+ → crotonoyl-CoA(4-) + Ammonium | cytosol | 4.3.1.14 | WP_005391421.1 | -
Lysine biosynthesis AAA pathway 2/AcetylCoA to Lysine | N2-Acetyl-L-aminoadipyl-delta-phosphate + NADPH → N2-Acetyl-L-aminoadipate semialdehyde + NADP+ + phosphate | cytosol | - | WP_005396259.1 or HMPREF0293_RS12220 | -
Acetyl-L,L-diaminopimelate aminotransferase | 2-Oxoglutarate + N6-Acetyl-LL-2,6-diaminoheptanedioate ⇌ N Acetyl L 2 amino 6 oxopimelate + L-glutamate | cytosol | 2.6.1.- | 548478.3.38.peg or 548478.3.525.peg | -
N6-(L-1,3-Dicarboxypropyl)-L-lysine:NAD+ oxidoreductase | H2O + NAD+ + L-saccharopinate(1-) ⇌ L-allysine + L-glutamate + H+ + NADH | cytosol | - | WP_005388477.1 | -
succinyldiaminopimelate transaminase | 2-Oxoglutarate + N-Succinyl-LL-2,6-diaminoheptanedioate ⇌ L-glutamate + N-Succinyl-2-L-amino-6-oxoheptanedioate | cytosol | 2.6.1.17 | 548478.3.2202_9.peg | -
N2-(D-1-carboxylethyl)-L-lysine:NADP+ oxidoreductase (L-lysine-forming) | H2O + Lysopine + NADP+ ⇌ H+ + L-lysine + NADPH + Pyruvate | cytosol | - | HMPREF0293_RS06635 or WP_005394732.1 | -
4-hydroxy-tetrahydrodipicolinate synthase | L-Aspartate 4-semialdehyde + Pyruvate ⇌ 4-hydroxy-tetrahydrodipicolinate + H2O + H+ | cytosol | - | 548478.3.1014.peg | -
4-hydroxy-tetrahydrodipicolinate reductase | 4-hydroxy-tetrahydrodipicolinate + H+ + NADH ⇌ H2O + NAD+ + 2,3,4,5-Tetrahydrodipicolinate | cytosol | - | 548478.3.1016.peg | -
tetrahydrodipicolinate succinylase | H2O + Succinyl-CoA + 2,3,4,5-Tetrahydrodipicolinate → CoA + N-Succinyl-2-L-amino-6-oxoheptanedioate | cytosol | 2.3.1.117 | 548478.3.2206.peg or 548478.3.2208.peg | -
N-acetyl-L,L-diaminopimelate deacetylase | H2O + N6-Acetyl-LL-2,6-diaminoheptanedioate ⇌ LL-2,6-Diaminoheptanedioate + Acetate | cytosol | 3.5.1.47 | 548478.3.978_17.peg | -
diaminopimelate epimerase | LL-2,6-Diaminoheptanedioate ⇌ meso-2,6-Diaminoheptanedioate | cytosol | 5.1.1.7 | HMPREF0293_RS04870 or WP_005389761.1 | -
diaminopimelate decarboxylase | meso-2,6-Diaminoheptanedioate + H+ → CO2 + L-lysine | cytosol | 4.1.1.20 | 548478.3.806_21.peg | -
succinyl-diaminopimelate desuccinylase | H2O + N-Succinyl-LL-2,6-diaminoheptanedioate → LL-2,6-Diaminoheptanedioate + Succinate | cytosol | 3.5.1.18 | 548478.3.2209.peg | -

Subsystem: Lysine metabolism